MapMan bin: Protein translocation > nucleus > nucleocytoplasmic transport > nuclear pore complex (NPC)
Species: Digitaria exilis
Database: MapMan bin assignment (PLAZA 5.0)
Identifier: 23.5.1.1
Parent bin: Protein translocation > nucleus > nucleocytoplasmic transport
Child terms with annotated genes: Protein translocation > nucleus > nucleocytoplasmic transport > nuclear pore complex (NPC) > outer ring (25); Protein translocation > nucleus > nucleocytoplasmic transport > nuclear pore complex (NPC) > inner ring (7); Protein translocation > nucleus > nucleocytoplasmic transport > nuclear pore complex (NPC) > linker subcomplex (2); Protein translocation > nucleus > nucleocytoplasmic transport > nuclear pore complex (NPC) > transmembrane ring (4); Protein translocation > nucleus > nucleocytoplasmic transport > nuclear pore complex (NPC) > nuclear basket (8); Protein translocation > nucleus > nucleocytoplasmic transport > nuclear pore complex (NPC) > central subcomplex (16); Protein translocation > nucleus > nucleocytoplasmic transport > nuclear pore complex (NPC) > cytoplasmic filaments (5)

Protein translocation > nucleus > nucleocytoplasmic transport > nuclear pore complex (NPC) > outer ring (25):
- Dexi8A01G0016460
- Dexi5B01G0026930
- Dexi6B01G0005360
- Dexi9A01G0045710
- Dexi1B01G0003770
- Dexi8B01G0014760
- Dexi8A01G0001820
- Dexi3A01G0001770
- Dexi8B01G0001690
- Dexi6A01G0009600
- Dexi5A01G0026710
- Dexi1B01G0004010
- Dexi1A01G0003810
- Dexi6A01G0005760
- Dexi9B01G0044970
- Dexi6B01G0008400
- Dexi9A01G0042430
- Dexi8B01G0001700
- Dexi3A01G0001750
- Dexi9B01G0041550
- Dexi5A01G0020570
- Dexi9B01G0009180
- Dexi5B01G0020680
- Dexi9A01G0009530
- Dexi3B01G0001780

Protein translocation > nucleus > nucleocytoplasmic transport > nuclear pore complex (NPC) > inner ring (7):
- Dexi5A01G0036820
- Dexi9B01G0025200
- Dexi9A01G0026300
- Dexi9A01G0042530
- Dexi9B01G0025180
- Dexi9B01G0041640
- Dexi5B01G0036690

Protein translocation > nucleus > nucleocytoplasmic transport > nuclear pore complex (NPC) > linker subcomplex (2):
Dexi9B01G0034490, Dexi9A01G0035810

Protein translocation > nucleus > nucleocytoplasmic transport > nuclear pore complex (NPC) > transmembrane ring (4):
- Dexi1B01G0022450
- Dexi1A01G0023430
- Dexi2A01G0012040
- Dexi2B01G0011330

Protein translocation > nucleus > nucleocytoplasmic transport > nuclear pore complex (NPC) > nuclear basket (8):
- DexiUA01G0006340
- Dexi1A01G0029580
- Dexi9B01G0005710
- Dexi1B01G0025900
- Dexi3A01G0029490
- Dexi9A01G0005990
- Dexi3B01G0030590
- Dexi2B01G0003690

Protein translocation > nucleus > nucleocytoplasmic transport > nuclear pore complex (NPC) > central subcomplex (16):
- Dexi1A01G0027300
- Dexi1B01G0021200
- Dexi1B01G0028170
- Dexi2A01G0010050
- Dexi2A01G0019360
- Dexi2B01G0009390
- Dexi2B01G0018150
- Dexi3A01G0010150
- Dexi3B01G0010330
- Dexi3B01G0019120
- Dexi4A01G0008990
- Dexi5A01G0002840
- Dexi5A01G0032990
- Dexi5B01G0002890
- Dexi5B01G0033140
- Dexi9A01G0027340

Protein translocation > nucleus > nucleocytoplasmic transport > nuclear pore complex (NPC) > cytoplasmic filaments (5):
Dexi4A01G0022810, Dexi4B01G0022290, DexiUA01G0018580, Dexi2B01G0036000, DexiUA01G0027230
